Organism: Helicobacter typhlonius. Proteins placed by automatic annotation (unreviewed entries).

Sub-pathway: 7,8-diaminononanoate from 8-amino-7-oxononanoate (SAM route)
Step 1 of 1: adenosylmethionine--8-amino-7-oxononanoate transaminase (EC 2.6.1.62). Genes: bioA (LS75_007455, A0A099UAP2)
  (8S)-8-amino-7-oxononanoate + S-adenosyl-L-methionine = S-adenosyl-4-methylsulfanyl-2-oxobutanoate + (7R,8S)-7,8-diammoniononanoate [RHEA:16861]

Sub-pathway: biotin from 7,8-diaminononanoate
Step 1 of 2: dethiobiotin synthase (EC 6.3.3.3). Genes: bioD (LS75_007465, A0A4U8RY26)
  (7R,8S)-7,8-diammoniononanoate + CO2 + ATP = (4R,5S)-dethiobiotin + ADP + phosphate + 3 H(+) [RHEA:15805]
Step 2 of 2: biotin synthase (EC 2.8.1.6). Genes: bioB (LS75_005935, A0A099UE54)
  (4R,5S)-dethiobiotin + (sulfur carrier)-SH + 2 reduced [2Fe-2S]-[ferredoxin] + 2 S-adenosyl-L-methionine = (sulfur carrier)-H + biotin + 2 5'-deoxyadenosine + 2 L-methionine + 2 oxidized [2Fe-2S]-[ferredoxin] [RHEA:22060]

Pathway: biotin biosynthesis (cofactor biosynthesis) in Helicobacter typhlonius.
